Oxidoreductases: acting on NADH or NADPH (EC 1.6) in the metabolic network rhea_STRR6 of Streptococcus pneumoniae (strain ATCC BAA-255 / R6)

- NADH oxidase (H2O-forming): 2 NADH + 2 H(+) + O2 <=> 2 NAD(+) + 2 H2O [generic compartment 1]. Genes: nox. EC 1.6.3.4
